Glutathione metabolism in Algoriphagus hitonicola

Class: Sulfur metabolism. Proteins placed by automatic annotation (unreviewed entries).

Member: glutathione gamma-glutamate hydrolase (EC 3.4.19.13); gamma-glutamyltransferase (EC 2.3.2.2). Genes: SAMN04487988_10315 (A0A1I2R3Q1)
  glutathione + H2O = L-cysteinylglycine + L-glutamate [RHEA:28807]
  an S-substituted glutathione + H2O = an S-substituted L-cysteinylglycine + L-glutamate [RHEA:59468]
  an N-terminal (5-L-glutamyl)-[peptide] + an alpha-amino acid = 5-L-glutamyl amino acid + an N-terminal L-alpha-aminoacyl-[peptide] [RHEA:23904]
Member: glutathione gamma-glutamate hydrolase (EC 3.4.19.13); gamma-glutamyltransferase (EC 2.3.2.2). Genes: SAMN04487988_11442 (A0A1I2WV45)
  an S-substituted glutathione + H2O = an S-substituted L-cysteinylglycine + L-glutamate [RHEA:59468]
  an N-terminal (5-L-glutamyl)-[peptide] + an alpha-amino acid = 5-L-glutamyl amino acid + an N-terminal L-alpha-aminoacyl-[peptide] [RHEA:23904]
  glutathione + H2O = L-cysteinylglycine + L-glutamate [RHEA:28807]
